# Lysine degradation - Marnyiella aurantia
KEGG pathway cbau00310
Organism: Marnyiella aurantia (Prokaryotes > Bacteria > Bacteroidota > Marnyiella)
Derived from the reference map by orthology, which does not show that the pathway is active here.
Only part of this genome's gene assignments is listed here.
Class: Metabolism > Amino acid metabolism

Reactions:
* Glutaryl-CoA => Crotonoyl-CoA. Glutaryl-CoA + Electron-transferring flavoprotein <=> Crotonoyl-CoA + Reduced electron-transferring flavoprotein + CO2 (R02488, EC 1.3.8.6). Catalysed by glutaryl-CoA dehydrogenase: H1R16_10925.
* Acetoacetyl-CoA => Acetyl-CoA. 2 Acetyl-CoA <=> CoA + Acetoacetyl-CoA (R00238, EC 2.3.1.9). Catalysed by acetyl-CoA C-acetyltransferase: H1R16_11870.
* [Dihydrolipoyllysine-residue succinyltransferase] S-glutaryldihydrolipoyllysine => Glutaryl-CoA. Glutaryl-CoA + Enzyme N6-(dihydrolipoyl)lysine <=> CoA + [Dihydrolipoyllysine-residue succinyltransferase] S-glutaryldihydrolipoyllysine (R02571, EC 2.3.1.61). Catalysed by 2-oxoglutarate dehydrogenase E2 component (dihydrolipoamide succinyltransferase): H1R16_00880.
* Enzyme N6-(dihydrolipoyl)lysine => Enzyme N6-(lipoyl)lysine. Enzyme N6-(dihydrolipoyl)lysine + NAD+ <=> Enzyme N6-(lipoyl)lysine + NADH + H+ (R07618, EC 1.8.1.4). Catalysed by dihydrolipoyl dehydrogenase: lpdA (H1R16_00725), lpdA (H1R16_11445).
* 4-Trimethylammoniobutanal => 4-Trimethylammoniobutanoate. 4-Trimethylammoniobutanal + NAD+ + H2O <=> 4-Trimethylammoniobutanoate + NADH + H+ (R03283, EC 1.2.1.3). Catalysed by aldehyde dehydrogenase (NAD+): H1R16_00855.
